Organism: Candidatus Pantoea floridensis. Proteins placed by automatic annotation (unreviewed entries).

Sub-pathway: AMP from IMP
Step 1 of 2: adenylosuccinate synthase (EC 6.3.4.4). Genes: purA (SAMN06273570_2306, A0A286BUX7)
  IMP + L-aspartate + GTP = N(6)-(1,2-dicarboxyethyl)-AMP + GDP + phosphate + 2 H(+) [RHEA:15753]
Step 2 of 2: adenylosuccinate lyase (EC 4.3.2.2). Genes: SAMN06273570_0238 (A0A286BMK4)
  (2S)-2-[5-amino-1-(5-phospho-beta-D-ribosyl)imidazole-4-carboxamido]succinate = 5-amino-1-(5-phospho-beta-D-ribosyl)imidazole-4-carboxamide + fumarate [RHEA:23920]
  N(6)-(1,2-dicarboxyethyl)-AMP = fumarate + AMP [RHEA:16853]

Pathway: AMP biosynthesis via de novo pathway (purine metabolism) in Candidatus Pantoea floridensis.
